# Chst1
Organism: Rattus norvegicus (translated from human by orthology)
Evidence: text mining, prediction, high-throughput screens or automatic expansion of pathway diagrams; not curated as such by hand
Identifier: Q5RJQ0
Protein name: Carbohydrate sulfotransferase 1

Text-mined or predicted regulation:
- Transcription factors without a cited paper, each regulates transcription of Chst1: A0A8I5ZMQ8, Egr1, Esr1, Fos, Mitf, Tfap2c, Tp53, Zfp263 [PAZAR, DoRothEA confidence D]; Prdm14 [ReMap, DoRothEA confidence D]